Organism: Rhodopirellula baltica SH 1, genome GCF_000196115.1 (Planctomycetota); 10 of 12 orthologous groups of one pathway present.

- CpaA, Flp/Tad pilus assembly peptidase CpaA/TadV (COG4960): RB_RS10370 (WP_007326626.1, 185 aa), RB_RS27110 (WP_011124020.1, 141 aa)
- CpaB, Flp/Tad pilus assembly protein CpaB/RcpC (COG3745): RB_RS10375 (WP_011120310.1, 403 aa), RB_RS27120 (WP_011124022.1, 590 aa)
- CpaC, Flp/Tad pilus assembly secretin CpaC/RcpA (COG4964): RB_RS10380 (WP_231846384.1, 586 aa), RB_RS27205 (WP_231846041.1, 675 aa)
- CpaE, Flp/Tad pilus assembly ATPase CpaE/TadZ, contains N-terminal REC/TadZ_N domain (COG4963): RB_RS02255 (WP_011118228.1, 414 aa), RB_RS10385 (WP_011120312.1, 409 aa), RB_RS27130 (WP_011124024.1, 402 aa)
- CpaF, Flp/Tad pilus assembly ATPase CpaF/TadA (COG4962): RB_RS02260 (WP_164921386.1, 446 aa), RB_RS12045 (WP_007324232.1, 439 aa), RB_RS27135 (WP_164922599.1, 466 aa)
- Flp, Flp/Tad pilus pilin protein Flp (COG3847): RB_RS10365 (WP_007326629.1, 59 aa), RB_RS11345 (WP_037199528.1, 60 aa)
- TadB, Flp/Tad pilus assembly platform protein TadB (COG4965): RB_RS02265 (WP_011118231.1, 314 aa), RB_RS12050 (WP_007324233.1, 321 aa), RB_RS27140 (WP_011124026.1, 297 aa)
- TadC, Flp/Tad pilus assembly platform protein TadC (COG2064): RB_RS02270 (WP_007327813.1, 311 aa), RB_RS12055 (WP_007335393.1, 328 aa), RB_RS27145 (WP_007334794.1, 306 aa)
- TadD, Flp/Tad pilus assembly pilotin TadD, contains TPR repeats (COG5010): RB_RS06645 (WP_011119332.1, 1032 aa), RB_RS12605 (WP_231846455.1, 698 aa), RB_RS15290 (WP_011121416.1, 3273 aa), RB_RS21365 (WP_011122720.1, 486 aa)
- TadE, Flp/Tad pilus assembly protein TadE/TadG (TadG includes C-terminal von Willebrand factor A (vWFA) domain) (COG4961): RB_RS02275 (WP_231846134.1, 136 aa), RB_RS02280 (WP_011118234.1, 157 aa), RB_RS07990 (WP_011119700.1, 156 aa), RB_RS07995 (WP_007326371.1, 161 aa), RB_RS15400 (WP_011121445.1, 145 aa), RB_RS27115 (WP_164922598.1, 361 aa), RB_RS27460 (WP_164922624.1, 134 aa), RB_RS27470 (WP_011124114.1, 164 aa)
Not found in this genome: RcpB (COG6008), TadF (COG6007)

Pathway or system: Flp/Tad pili.
